A KEGG organism pathway
Organism: Parascardovia denticolens (Prokaryotes > Bacteria > Actinomycetota > Parascardovia)
The steps and any description are KEGG's general ones. This genome's genes are matched to them by orthology.

[Genes]
- PSDT_0964: transcription-repair coupling factor [K03723; EC 5.6.2.4]
- PSDT_0825: excinuclease ABC subunit A [K03701]
- PSDT_0906: excinuclease subunit A [K03701]
- PSDT_0929: excinuclease ABC subunit B [K03702]
- PSDT_0824: excinuclease ABC subunit C [K03703]
- PSDT_0409: putative DNA helicase [K03657; EC 5.6.2.4]
- PSDT_0881: ATP-dependent DNA helicase PcrA [K03657; EC 5.6.2.4]
- PSDT_1210: DNA helicase [K03657; EC 5.6.2.4]
- PSDT_0923: DNA polymerase I [K02335; EC 2.7.7.7]
- PSDT_0985: DNA ligase [K01972; EC 6.5.1.2]

This pathway is Nucleotide excision repair - Parascardovia denticolens.
KEGG pathway pdo03420
Class: Genetic Information Processing > Replication and repair
